Clusters of the STRING functional association network
Organism: Bifidobacterium adolescentis ATCC 15703

DNA replication: dnaB, dnaX, BAD_RS00860, BAD_RS01250, rnh, BAD_RS02430, dnaG, holA, dnaQ1, dnaE1, ssb
DNA biosynthetic process, and Exonuclease, RNase T/DNA polymerase III: dnaX, BAD_RS00860, holA, dnaQ1, dnaE1
Mixed, incl. UvrD/REP helicase N-terminal domain, and DNA-directed DNA polymerase: dnaN, topA, recQ, polA, uvrD1, BAD_RS05145, BAD_RS06160
